One subsystem of EMBL GEMs Paenibacillus assamensis DSM 18201, a genome-scale metabolic model of Paenibacillus assamensis DSM 18201: 3 reactions and 2 genes.
The model file names no subsystems; reactions are grouped by the subsystem or pathway that their identifiers have in BiGG, VMH, KEGG or MetaCyc, so a group may be only a fragment of its pathway.

reaction | equation | compartment | EC | gene rule | PMID
Acetoin dehydrogenase | NAD+ + R Acetoin -> H+ + NADH + Diacetyl | cytosol | 1.1.1.303 | WP_028594600.1 | -
Acetoin dehydrogenase | NADP+ + R Acetoin -> H+ + NADPH + Diacetyl | cytosol | - | WP_028594600.1 | -
HCO3 equilibration reaction | CO2 + H2O <-> H+ + Bicarbonate | cytosol | 4.2.1.1 | WP_084508948.1 (can also be spontaneous) | -

Genes: WP_028594600.1, WP_084508948.1

Subsystem: Butanoate metabolism